Organism: Lotus japonicus
Source: MapMan bin assignment (PLAZA 5.0)

Genes assigned to this bin (2):
- Lj6g0018015
- Lj1g0021590

MapMan bin: Cytoskeleton organisation > microtubular network > Kinesin microtubule-based motor protein activities > motor protein (Kinesin-6)
Identifier: 20.1.3.5
Parent bin: Cytoskeleton organisation > microtubular network > Kinesin microtubule-based motor protein activities
